alpha-Linolenic acid metabolism - Pseudoalteromonas shioyasakiensis
KEGG pathway psho00592
Organism: Pseudoalteromonas shioyasakiensis (Prokaryotes > Bacteria > other Gammaproteobacteria > Pseudoalteromonas)
The steps and any description are KEGG's general ones. This genome's genes are matched to them by orthology.
Class: Metabolism > Lipid metabolism

[Reactions]
- 3-Oxo-OPC8-CoA => OPC6-CoA. OPC6-CoA + Acetyl-CoA <=> CoA + 3-Oxo-OPC8-CoA (R07891, EC 2.3.1.16). Catalysed by acetyl-CoA acyltransferase: fadI (KQ246_02345), fadA (KQ246_14395).
- 3-Oxo-OPC6-CoA => OPC4-CoA. OPC4-CoA + Acetyl-CoA <=> CoA + 3-Oxo-OPC6-CoA (R07895, EC 2.3.1.16). Catalysed by acetyl-CoA acyltransferase: fadI, fadA.
- 3-Oxo-OPC4-CoA => (+)-7-Isojasmonic acid CoA. (+)-7-Isojasmonic acid CoA + Acetyl-CoA <=> CoA + 3-Oxo-OPC4-CoA (R07899, EC 2.3.1.16). Catalysed by acetyl-CoA acyltransferase: fadI, fadA.
- Phosphatidylcholine => (9Z,12Z,15Z)-Octadecatrienoic acid. Phosphatidylcholine + H2O <=> 1-Acyl-sn-glycero-3-phosphocholine + (9Z,12Z,15Z)-Octadecatrienoic acid (R07859, EC 3.1.1.4). Catalysed by phospholipase A1/A2: KQ246_15260.
- Phosphatidylcholine => (9Z,12Z,15Z)-Octadecatrienoic acid. Phosphatidylcholine + H2O <=> 2-Acyl-sn-glycero-3-phosphocholine + (9Z,12Z,15Z)-Octadecatrienoic acid (R07860, EC 3.1.1.32). Catalysed by phospholipase A1/A2: KQ246_15260.
